Oxidoreductases: acting on the aldehyde or oxo group of donors (EC 1.2) in the metabolic network bigg_iLJ478 of Thermotoga maritima (strain ATCC 43589 / DSM 3109 / JCM 10099 / NBRC 100826 / MSB8)

- Acetaldehyde dehydrogenase (acetylating) (ACALD): CoA + NAD(+) + acetaldehyde => acetyl-CoA + NADH + H(+) [cytoplasm]. Genes: TM_0111 and TM_0920. EC 1.2.1.10
- Lactaldehyde dehydrogenase (LCADi): NADH + (S)-lactate + 2 H(+) <=> NAD(+) + (S)-lactaldehyde + H2O [cytoplasm]. EC 1.2.1.3, 1.2.1.22, 1.2.1.21
- Glyceraldehyde-3-phosphate dehydrogenase (GAPD): (2R)-3-phospho-glyceroyl phosphate + NADH + 3 H(+) <=> NAD(+) + glyceraldehyde 3-phosphate + phosphate [cytoplasm]. Genes: TM_0688. EC 1.2.1.12
- N-acetyl-g-glutamyl-phosphate reductase (AGPR): N-acetyl-L-glutamate 5-semialdehyde + NADP(+) + phosphate <=> NADPH + N-acetyl-L-glutamyl 5-phosphate + H(+) [cytoplasm]. Genes: TM_1782. EC 1.2.1.38
- Aspartate-semialdehyde dehydrogenase (ASAD): 4-phospho-L-aspartate + NADPH + H(+) <=> NADP(+) + L-aspartate 4-semialdehyde + phosphate [cytoplasm]. Genes: TM_1523. EC 1.2.1.11
- Glutamate-5-semialdehyde dehydrogenase (G5SD): L-glutamyl 5-phosphate + NADPH + H(+) => L-glutamate 5-semialdehyde + NADP(+) + phosphate [cytoplasm]. Genes: TM_0293. EC 1.2.1.41
